L-threonine biosynthesis in Ruminiclostridium cellobioparum subsp. termitidis CT1112

Class: Amino-acid biosynthesis. Proteins placed by automatic annotation (unreviewed entries).

Sub-pathway: L-threonine from L-aspartate
Step 1 of 5: aspartate kinase (EC 2.7.2.4). Genes: CTER_2262 (S0FJ97), CTER_2256 (S0FJI5)
  L-aspartate + ATP = 4-phospho-L-aspartate + ADP [RHEA:23776]
Step 3 of 5: homoserine dehydrogenase (EC 1.1.1.3). Genes: CTER_3855 (S0FGS6)
  L-homoserine + NADP(+) = L-aspartate 4-semialdehyde + NADPH + H(+) [RHEA:15761]
